Tricarboxylic acid cycle in Mycolicibacterium helvum

Class: Carbohydrate metabolism. Proteins placed by automatic annotation (unreviewed entries).

Sub-pathway: succinyl-CoA from 2-oxoglutarate (dehydrogenase route)
Step 1 of 1: dihydrolipoyllysine-residue succinyltransferase (EC 2.3.1.61); oxoglutarate dehydrogenase (succinyl-transferring) (EC 1.2.4.2); 2-hydroxy-3-oxoadipate synthase (EC 2.2.1.5); 2-oxoglutarate decarboxylase (EC 4.1.1.71). Genes: kgd (MHEL_07980, A0A7I7T2Y4)
  N(6)-[(R)-dihydrolipoyl]-L-lysyl-[protein] + succinyl-CoA = N(6)-[(R)-S(8)-succinyldihydrolipoyl]-L-lysyl-[protein] + CoA [RHEA:15213]
  N(6)-[(R)-lipoyl]-L-lysyl-[protein] + 2-oxoglutarate + H(+) = N(6)-[(R)-S(8)-succinyldihydrolipoyl]-L-lysyl-[protein] + CO2 [RHEA:12188]
  glyoxylate + 2-oxoglutarate + H(+) = 2-hydroxy-3-oxoadipate + CO2 [RHEA:14341]
  2-oxoglutarate + H(+) = succinate semialdehyde + CO2 [RHEA:10524]

Sub-pathway: succinate from succinyl-CoA (ligase route)
Step 1 of 1: succinate--CoA ligase (ADP-forming) (EC 6.2.1.5); succinate--CoA ligase (GDP-forming) (EC 6.2.1.4). Genes: sucC (MHEL_32000, A0A7I7T6Q4), sucD (MHEL_32010, A0A7I7T7A4)
  succinate + ATP + CoA = succinyl-CoA + ADP + phosphate [RHEA:17661]
  GTP + succinate + CoA = succinyl-CoA + GDP + phosphate [RHEA:22120]

Sub-pathway: fumarate from succinate (eukaryal route)
Step 1 of 1: succinate dehydrogenase (EC 1.3.5.1). Genes: sdhA_2 (MHEL_35360, A0A7I7T945)
  a quinone + succinate = fumarate + a quinol [RHEA:40523]

Sub-pathway: (S)-malate from fumarate
Step 1 of 1: fumarate hydratase (EC 4.2.1.2). Genes: fumC (MHEL_10180, A0A7I7T3J8)
  (S)-malate = fumarate + H2O [RHEA:12460]

Sub-pathway: oxaloacetate from (S)-malate (quinone route)
Step 1 of 1: malate dehydrogenase (quinone) (EC 1.1.5.4). Genes: mqo_1 (MHEL_44530, A0A7I7TB45), mqo_2 (MHEL_49830, A0A7I7TCJ0)
  (S)-malate + a quinone = a quinol + oxaloacetate [RHEA:46012]

Sub-pathway: isocitrate from oxaloacetate
Step 1 of 2: citrate synthase (unknown stereospecificity) (EC 2.3.3.16); citrate (Si)-synthase (EC 2.3.3.1). Genes: gltA (MHEL_30770, A0A7I7T6D1), gltA1 (MHEL_38130, A0A7I7T9A6)
  oxaloacetate + acetyl-CoA + H2O = citrate + CoA + H(+) [RHEA:16845]
Step 2 of 2: aconitate hydratase (EC 4.2.1.3); 2-methylisocitrate dehydratase (EC 4.2.1.99). Genes: acnA (MHEL_48870, A0A7I7TBM7)
  citrate = D-threo-isocitrate [RHEA:10336]
  (2S,3R)-3-hydroxybutane-1,2,3-tricarboxylate = 2-methyl-cis-aconitate + H2O [RHEA:17941]

Not placed at a step:
Other members. Genes: MHEL_30720 (A0A7I7T8N7)
